Solute transport > carrier-mediated transport > CPA superfamily
Hordeum vulgare, MapMan bin assignment (PLAZA 5.0)

Identifier: 24.2.8
Parent bin: Solute transport > carrier-mediated transport
Child terms with annotated genes: Solute transport > carrier-mediated transport > CPA superfamily > CPA-1 family (7); Solute transport > carrier-mediated transport > CPA superfamily > CPA-2 family (20)

Solute transport > carrier-mediated transport > CPA superfamily > CPA-1 family (7):
- Horvu_MOREX_1H01G132400
- Horvu_MOREX_2H01G140000
- Horvu_MOREX_3H01G023200
- Horvu_MOREX_4H01G210700
- Horvu_MOREX_5H01G298400
- Horvu_MOREX_5H01G420900
- Horvu_MOREX_7H01G273700

Solute transport > carrier-mediated transport > CPA superfamily > CPA-2 family (20):
Horvu_MOREX_1H01G039700, Horvu_MOREX_1H01G187600, Horvu_MOREX_1H01G362800, Horvu_MOREX_1H01G441700, Horvu_MOREX_1H01G450400, Horvu_MOREX_2H01G717100, Horvu_MOREX_2H01G776900, Horvu_MOREX_3H01G490600, Horvu_MOREX_4H01G491400, Horvu_MOREX_4H01G500900, Horvu_MOREX_5H01G003600, Horvu_MOREX_5H01G038200, Horvu_MOREX_5H01G040500, Horvu_MOREX_5H01G112500, Horvu_MOREX_5H01G259400, Horvu_MOREX_5H01G505600, Horvu_MOREX_5H01G688000, Horvu_MOREX_6H01G476600, Horvu_MOREX_6H01G612700, Horvu_MOREX_7H01G513500
